Pathway: Glycosphingolipid biosynthesis - ganglio series - Ictalurus furcatus (blue catfish)
KEGG pathway ifu00604
Organism: Ictalurus furcatus (blue catfish) (Eukaryotes > Animals > Fishes > Siluriformes)
Projected from a reference pathway through KEGG orthologs, so not all of it need apply to this organism.
Class: Metabolism > Glycan biosynthesis and metabolism

[Glycosphingolipid biosynthesis, ganglio series, LacCer => GT3 (module M00069, complete in this genome)]
1) Lactosylceramide => GM3. CMP-N-acetylneuraminate + Lactosylceramide <=> CMP + GM3 (R05937, EC 2.4.3.9). Catalysed by lactosylceramide alpha-2,3-sialyltransferase (sialyltransferase 9): st3gal5 (128611326).
2) GM3 => GD3. CMP-N-acetylneuraminate + GM3 <=> CMP + GD3 (R05940, EC 2.4.3.8). Catalysed by alpha-N-acetylneuraminate alpha-2,8-sialyltransferase (sialyltransferase 8A): st8sia1 (128623476), 128623558.
3) GD3 => GT3. CMP-N-acetylneuraminate + GD3 <=> CMP + GT3 (R05947, EC 2.4.3.8). Catalysed by alpha-N-acetyl-neuraminate alpha-2,8-sialyltransferase (sialyltransferase 8E): st8sia5 (128622188); alpha-N-acetylneuraminate alpha-2,8-sialyltransferase (sialyltransferase 8A): st8sia1, 128623558.

[Further reactions]
- Lactosylceramide => GA2. UDP-N-acetyl-D-galactosamine + Lactosylceramide <=> UDP + GA2 (R05938, EC 2.4.1.92). Catalysed by (N-Acetylneuraminyl)-galactosylglucosylceramide N-acetylgalactosaminyltransferase: b4galnt1b (128614781), 128619252, 128619300.
- GA2 => Asialo-GM1. UDP-D-galactose + GA2 <=> UDP + Asialo-GM1 (R05956, EC 2.4.1.62). Catalysed by ganglioside galactosyltransferase: b3galt4 (128607600).
- Asialo-GM1 => GM1b. CMP-N-acetylneuraminate + Asialo-GM1 <=> CMP + GM1b (R05957, EC 2.4.3.2). Catalysed by beta-galactoside alpha-2,3-sialyltransferase (sialyltransferase 4A): 128618276; beta-galactoside alpha-2,3-sialyltransferase (sialyltransferase 4B): st3gal2 (128606687).
- GM1b => GD1c. CMP-N-acetylneuraminate + GM1b <=> CMP + GD1c (R05958). Catalysed by alpha-N-acetyl-neuraminate alpha-2,8-sialyltransferase (sialyltransferase 8E): st8sia5.
- GM1b => GD1a. CMP-N-acetylneuraminate + GM1b <=> CMP + GD1a (R05959, EC 2.4.3.7). Catalysed by N-acetylgalactosaminide alpha-2,6-sialyltransferase (sialyltransferase 7C): st6galnac3 (128609721); N-acetylgalactosaminide alpha-2,6-sialyltransferase (sialyltransferase 7D): st6galnac4 (128622148); N-acetylgalactosaminide alpha-2,6-sialyltransferase (sialyltransferase 7E): st6galnac5a (128609720); N-acetylgalactosaminide alpha-2,6-sialyltransferase (sialyltransferase 7F): st6galnac6 (128621948).
- GM3 => GM2. UDP-N-acetyl-D-galactosamine + GM3 <=> UDP + GM2 (R05939, EC 2.4.1.92). Catalysed by (N-Acetylneuraminyl)-galactosylglucosylceramide N-acetylgalactosaminyltransferase: b4galnt1b, 128619252, 128619300.
- GM2 => GM1. UDP-D-galactose + GM2 <=> UDP + GM1 (R05941, EC 2.4.1.62). Catalysed by ganglioside galactosyltransferase: b3galt4.
- GM1 => GD1a. CMP-N-acetylneuraminate + GM1 <=> CMP + GD1a (R05942, EC 2.4.3.2). Catalysed by beta-galactoside alpha-2,3-sialyltransferase (sialyltransferase 4A): 128618276; beta-galactoside alpha-2,3-sialyltransferase (sialyltransferase 4B): st3gal2.
- GD1a => GT1a. CMP-N-acetylneuraminate + GD1a <=> CMP + GT1a (R05943, EC 2.4.3.-). Catalysed by alpha-N-acetyl-neuraminate alpha-2,8-sialyltransferase (sialyltransferase 8E): st8sia5.
- GD1a => GT1aalpha. CMP-N-acetylneuraminate + GD1a <=> CMP + GT1aalpha (R05945). Catalysed by N-acetylgalactosaminide alpha-2,6-sialyltransferase (sialyltransferase 7F): st6galnac6.
- GM1 => GM2. GM1 + H2O <=> GM2 + D-Galactose (R06010, EC 3.2.1.23). Catalysed by beta-galactosidase: glb1 (128604230).
- GM2 => GM3. GM2 + H2O <=> GM3 + N-Acetyl-D-galactosamine (R06004, EC 3.2.1.52). Catalysed by hexosaminidase: hexb (128603538), hexa (128617719).
- GD3 => GD2. UDP-N-acetyl-D-galactosamine + GD3 <=> UDP + GD2 (R05946, EC 2.4.1.92). Catalysed by (N-Acetylneuraminyl)-galactosylglucosylceramide N-acetylgalactosaminyltransferase: b4galnt1b, 128619252, 128619300.
- GD2 => GD1b. UDP-D-galactose + GD2 <=> UDP + GD1b (R05948, EC 2.4.1.62). Catalysed by ganglioside galactosyltransferase: b3galt4.
- GD1b => GT1b. CMP-N-acetylneuraminate + GD1b <=> CMP + GT1b (R05949, EC 2.4.3.2). Catalysed by beta-galactoside alpha-2,3-sialyltransferase (sialyltransferase 4A): 128618276; beta-galactoside alpha-2,3-sialyltransferase (sialyltransferase 4B): st3gal2.
- GT1b => GQ1b. CMP-N-acetylneuraminate + GT1b <=> CMP + GQ1b (R05950, EC 2.4.99.-). Catalysed by alpha-N-acetyl-neuraminate alpha-2,8-sialyltransferase (sialyltransferase 8E): st8sia5.
- GT1b => GQ1balpha. CMP-N-acetylneuraminate + GT1b <=> CMP + GQ1balpha (R05951). Catalysed by N-acetylgalactosaminide alpha-2,6-sialyltransferase (sialyltransferase 7F): st6galnac6.
- GT3 => GT2. UDP-N-acetyl-D-galactosamine + GT3 <=> UDP + GT2 (R05952, EC 2.4.1.92). Catalysed by (N-Acetylneuraminyl)-galactosylglucosylceramide N-acetylgalactosaminyltransferase: b4galnt1b, 128619252, 128619300.
- GT2 => GT1c. UDP-D-galactose + GT2 <=> UDP + GT1c (R05953, EC 2.4.1.62). Catalysed by ganglioside galactosyltransferase: b3galt4.

[Other genes on the map]
- slc33a1 (128607069): MFS transporter, PAT family, solute carrier family 33 (acetyl-CoA transportor), member 1 [K03372; EC 2.3.1.-]

[Modules complete in this genome]
- Glycosphingolipid biosynthesis, ganglio series, LacCer => GT3 (M00069)
